Organism: Solanum lycopersicum
Source: MapMan bin assignment (PLAZA 5.0)

Genes assigned to this bin (1):
- LOC101248098 (thioredoxin-like protein CDSP32, chloroplastic)

MapMan bin: Redox homeostasis > thiol-based redox regulation > thioredoxin activities > plastidial thioredoxin (CDSP32)
Identifier: 10.4.3.10
Parent bin: Redox homeostasis > thiol-based redox regulation > thioredoxin activities
